Lyases: carbon-sulfur lyases (EC 4.4) in the metabolic network rhea_STAAN of Staphylococcus aureus (strain N315)

- S-ribosylhomocysteine lyase: (S)-4,5-dihydroxypentane-2,3-dione + L-homocysteine <=> S-(5-deoxy-D-ribos-5-yl)-L-homocysteine [generic compartment 1]. Genes: SA1936. EC 4.4.1.21
